Pathway: beta-Lactam resistance - Thermoanaerobacter kivui
KEGG pathway tki01501
Organism: Thermoanaerobacter kivui (Prokaryotes > Bacteria > Clostridia > Thermoanaerobacter)
Genes are placed on KEGG's reference pathway by orthology. The organism may not use every step.
Class: Human Diseases > Drug resistance: antimicrobial

[Interactions and regulation (reference wiring, genes placed by orthology)]
  TKV_c19020 [penP] inhibits beta-Lactam antibiotics.
  beta-Lactam antibiotics inhibits pbpA1 and mrdA/pbpB.
  beta-Lactam antibiotics indirectly activates oppA1 group (oppA1, oppA2, dppE, dppB, dppC1, oppD, appF1).

[Genes]
  oppA1 (TKV_c05930): oligopeptide-binding protein OppA [K15580]
  oppA2 (TKV_c05940): oligopeptide-binding protein OppA [K15580]
  dppE (TKV_c18150): dipeptide-binding protein DppE [K15580]
  dppB (TKV_c05950): dipeptide transport system permease protein DppB [K15581]
  dppC1 (TKV_c05960): dipeptide transport system permease protein DppC [K15582]
  oppD (TKV_c05970): oligopeptide transport ATP-binding protein OppD [K15583]
  appF1 (TKV_c05980): oligopeptide transport ATP-binding protein AppF [K10823]
  TKV_c19020: peptidoglycan-binding domain-containing protein [K17836; EC 3.5.2.6]
  pbpA1 (TKV_c02610): penicillin-binding protein 1A [K05366; EC 2.4.99.28, 3.4.16.4]
  mrdA (TKV_c09120): penicillin-binding protein 2 [K05515; EC 3.4.16.4]
  pbpB (TKV_c11720): penicillin-binding protein PbpB [K05515; EC 3.4.16.4]
